Pathway: torasemide pharmacodynamics pathway
Species: Sus scrofa
Database: Rat Genome Database Pathway Ontology annotations
Description: The pathway of torasemide-target interaction and of the biochemical or physiological responses to drug. Genetic variations can cause differences in the response of the organism to the drug.
Identifier: PW:0002252
Parent terms: is a torasemide drug pathway
Evidence codes: ISO sequence orthology

Genes annotated directly: ISO from SMPDB (34):
- SLC22A6 (solute carrier family 22 member 6)
- SCNN1A (sodium channel epithelial 1 subunit alpha)
- SLC7A8 (solute carrier family 7 member 8)
- FXYD2 (FXYD domain containing ion transport regulator 2)
- SLC12A6 (solute carrier family 12 member 6)
- ATP1A4 (ATPase Na+/K+ transporting subunit alpha 4)
- ATP1A3 (ATPase Na+/K+ transporting subunit alpha 3)
- SLC1A1 (solute carrier family 1 member 1)
- SLC3A1 (solute carrier family 3 member 1)
- ATP1B3 (ATPase Na+/K+ transporting subunit beta 3)
- AQP1 (aquaporin 1)
- SLC7A7 (solute carrier family 7 member 7)
- SLC12A3 (solute carrier family 12 member 3)
- CLCNK (chloride voltage-gated channel K)
- ATP1A2 (ATPase Na+/K+ transporting subunit alpha 2)
- SLC7A9 (solute carrier family 7 member 9)
- SLC12A1 (solute carrier family 12 member 1)
- SLC14A2 (solute carrier family 14 member 2)
- SLC22A2 (solute carrier family 22 member 2)
- SCNN1B (sodium channel epithelial 1 subunit beta)
- ATP1B2 (ATPase Na+/K+ transporting subunit beta 2)
- ATP1B1 (ATPase Na+/K+ transporting subunit beta 1)
- AQP2 (aquaporin 2)
- NR3C2 (nuclear receptor subfamily 3 group C member 2)
- ATP1A1 (ATPase Na+/K+ transporting subunit alpha 1)
- LOC102162270 (large neutral amino acids transporter small subunit 1)
- AQP3 (aquaporin 3)
- SLC38A4 (solute carrier family 38 member 4)
- SLC6A20 (solute carrier family 6 member 20)
- SCNN1G (sodium channel epithelial 1 subunit gamma)
- SCNN1D (sodium channel epithelial 1 subunit delta)
- ATP1B4 (ATPase Na+/K+ transporting family member beta 4)
- SLC3A2 (solute carrier family 3 member 2)
- SLC7A6 (solute carrier family 7 member 6)
